Organism: Halomonas urmiana. Proteins placed by automatic annotation (unreviewed entries).

Member: glycerol-3-phosphate dehydrogenase [NAD(P)(+)] (EC 1.1.1.94); glycerol-3-phosphate dehydrogenase (NAD(+)) (EC 1.1.1.8). Genes: gpsA (FEI13_14600, A0A5R8MDQ5)
  sn-glycerol 3-phosphate + NAD(+) = dihydroxyacetone phosphate + NADH + H(+) [RHEA:11092]
  sn-glycerol 3-phosphate + NADP(+) = dihydroxyacetone phosphate + NADPH + H(+) [RHEA:11096]

Pathway: glycerophospholipid metabolism (membrane lipid metabolism) in Halomonas urmiana.
